Sulfur metabolism in unclassified Clostridiales 2 (metagenomic species pangenome msp_1235)
Subsystem of Gut microbiome atlas model msp_1235, a genome-scale metabolic model of unclassified Clostridiales 2 (metagenomic species pangenome msp_1235). It holds 4 reactions.
The model file names no subsystems; reactions are grouped by the subsystem or pathway that their identifiers have in BiGG, VMH, KEGG or MetaCyc, so a group may be only a fragment of its pathway.

1. 3'-Phospho-5'-adenylyl sulfate 3'(2')-phosphohydrolase, EC 3.1.3.7
   H2O + 3-phosphoadenylylsulfate => Phosphate + H+ + APS  (cytosol)

2. Sulfur:oxygen oxidoreductase, EC 1.13.11.18
   H2O + O2 + S => H+ + Sulfite  (cytosol)

3. Sulfite:oxygen oxidoreductase, EC 1.8.3.1
   H2O + O2 + Sulfite => H2O2 + Sulfate + H+  (cytosol)

4. hydrogen-sulfide:NADP+ oxidoreductase, EC 1.8.1.2, 1.8.2.2
   3 NADPH + 4 H+ + Sulfite => 3 H2O + 3 NADP + H2S  (cytosol)